D-ribose degradation in Toxocara canis

Class: Carbohydrate metabolism. Proteins placed by automatic annotation (unreviewed entries).

Sub-pathway: D-ribose 5-phosphate from beta-D-ribopyranose
Step 2 of 2: ribokinase (EC 2.7.1.15). Genes: Rbks (Tcan_13847, A0A0B2V908), Rbks (Tcan_13848, A0A0B2V966), RBKS (Tcan_05259, A0A0B2VUH0), A0A183UQR0, A0A183V2L5
  D-ribose + ATP = D-ribose 5-phosphate + ADP + H(+) [RHEA:13697]
